# Protein modification > phosphorylation > protein serine/threonine phosphatase superfamily > PPM/PP2C Mn/Mg-dependent phosphatase families > clade E phosphatase

Organism: Selaginella moellendorffii
Source: MapMan bin assignment (PLAZA 5.0)

Genes assigned to this bin (2):
- SMO164G0078
- SMO337G0065

Identifier: 18.4.25.2.5
Parent bin: Protein modification > phosphorylation > protein serine/threonine phosphatase superfamily > PPM/PP2C Mn/Mg-dependent phosphatase families
